Pathway: Fatty acid biosynthesis - Corynebacterium ulcerans 809
KEGG pathway cuc00061
Organism: Corynebacterium ulcerans 809 (Prokaryotes > Bacteria > Actinomycetota > Corynebacterium)
Derived from the reference map by orthology, which does not show that the pathway is active here.
Class: Metabolism > Lipid metabolism

## Fatty acid biosynthesis, elongation (module M00083, complete in this genome)
1. Acetyl-[acyl-carrier protein] + Malonyl-[acyl-carrier protein] => Acetoacetyl-[acp]. Acetyl-[acyl-carrier protein] + Malonyl-[acyl-carrier protein] <=> Acetoacetyl-[acp] + CO2 + Acyl-carrier protein (R04355, EC 2.3.1.-). Catalysed by fatty acid synthase, bacteria type: fas (CULC809_01720).
2. Acetoacetyl-[acp] <=> (3R)-3-Hydroxybutanoyl-[acyl-carrier protein]. (3R)-3-Hydroxybutanoyl-[acyl-carrier protein] + NADP+ <=> Acetoacetyl-[acp] + NADPH + H+ (R04533, EC 2.3.1.-). Catalysed by fatty acid synthase, bacteria type: fas.
3. (3R)-3-Hydroxybutanoyl-[acyl-carrier protein] <=> But-2-enoyl-[acyl-carrier protein]. (3R)-3-Hydroxybutanoyl-[acyl-carrier protein] <=> But-2-enoyl-[acyl-carrier protein] + H2O (R04428, EC 2.3.1.-). Catalysed by fatty acid synthase, bacteria type: fas.
4. But-2-enoyl-[acyl-carrier protein] <=> Butyryl-[acp]. Butyryl-[acp] + NAD+ <=> But-2-enoyl-[acyl-carrier protein] + NADH + H+ (R04429, EC 2.3.1.-). Catalysed by fatty acid synthase, bacteria type: fas.
5. Butyryl-[acp] + Malonyl-[acyl-carrier protein] => 3-Oxohexanoyl-[acp]. Butyryl-[acp] + Malonyl-[acyl-carrier protein] <=> 3-Oxohexanoyl-[acp] + CO2 + Acyl-carrier protein (R04952, EC 2.3.1.-). Catalysed by fatty acid synthase, bacteria type: fas.
6. 3-Oxohexanoyl-[acp] <=> (3R)-3-Hydroxyhexanoyl-[acyl-carrier protein]. (3R)-3-Hydroxyhexanoyl-[acyl-carrier protein] + NADP+ <=> 3-Oxohexanoyl-[acp] + NADPH + H+ (R04953, EC 2.3.1.-). Catalysed by fatty acid synthase, bacteria type: fas.
7. (3R)-3-Hydroxyhexanoyl-[acyl-carrier protein] <=> trans-Hex-2-enoyl-[acp]. (3R)-3-Hydroxyhexanoyl-[acyl-carrier protein] <=> trans-Hex-2-enoyl-[acp] + H2O (R04954, EC 2.3.1.-). Catalysed by fatty acid synthase, bacteria type: fas.
8. trans-Hex-2-enoyl-[acp] <=> Hexanoyl-[acp]. Hexanoyl-[acp] + NAD+ <=> trans-Hex-2-enoyl-[acp] + NADH + H+ (R04955, EC 2.3.1.-). Catalysed by fatty acid synthase, bacteria type: fas.
9. Hexanoyl-[acp] + Malonyl-[acyl-carrier protein] => 3-Oxooctanoyl-[acp]. Hexanoyl-[acp] + Malonyl-[acyl-carrier protein] <=> 3-Oxooctanoyl-[acp] + CO2 + Acyl-carrier protein (R04957, EC 2.3.1.-). Catalysed by fatty acid synthase, bacteria type: fas.
10. 3-Oxooctanoyl-[acp] <=> (3R)-3-Hydroxyoctanoyl-[acyl-carrier protein]. (3R)-3-Hydroxyoctanoyl-[acyl-carrier protein] + NADP+ <=> 3-Oxooctanoyl-[acp] + NADPH + H+ (R04536, EC 2.3.1.-). Catalysed by fatty acid synthase, bacteria type: fas.
11. (3R)-3-Hydroxyoctanoyl-[acyl-carrier protein] <=> trans-Oct-2-enoyl-[acp]. (3R)-3-Hydroxyoctanoyl-[acyl-carrier protein] <=> trans-Oct-2-enoyl-[acp] + H2O (R04537, EC 2.3.1.-). Catalysed by fatty acid synthase, bacteria type: fas.
12. trans-Oct-2-enoyl-[acp] <=> Octanoyl-[acp]. Octanoyl-[acp] + NAD+ <=> trans-Oct-2-enoyl-[acp] + NADH + H+ (R04958, EC 2.3.1.-). Catalysed by fatty acid synthase, bacteria type: fas.
13. Octanoyl-[acp] + Malonyl-[acyl-carrier protein] => 3-Oxodecanoyl-[acp]. Octanoyl-[acp] + Malonyl-[acyl-carrier protein] <=> 3-Oxodecanoyl-[acp] + CO2 + Acyl-carrier protein (R04960, EC 2.3.1.-). Catalysed by fatty acid synthase, bacteria type: fas.
14. 3-Oxodecanoyl-[acp] <=> (3R)-3-Hydroxydecanoyl-[acyl-carrier protein]. (3R)-3-Hydroxydecanoyl-[acyl-carrier protein] + NADP+ <=> 3-Oxodecanoyl-[acp] + NADPH (R04534, EC 2.3.1.-). Catalysed by fatty acid synthase, bacteria type: fas.
15. (3R)-3-Hydroxydecanoyl-[acyl-carrier protein] <=> trans-Dec-2-enoyl-[acp]. (3R)-3-Hydroxydecanoyl-[acyl-carrier protein] <=> trans-Dec-2-enoyl-[acp] + H2O (R04535, EC 2.3.1.-). Catalysed by fatty acid synthase, bacteria type: fas.
16. trans-Dec-2-enoyl-[acp] <=> Decanoyl-[acp]. Decanoyl-[acp] + NAD+ <=> trans-Dec-2-enoyl-[acp] + NADH + H+ (R04961, EC 2.3.1.-). Catalysed by fatty acid synthase, bacteria type: fas.
17. Decanoyl-[acp] + Malonyl-[acyl-carrier protein] => 3-Oxododecanoyl-[acp]. Decanoyl-[acp] + Malonyl-[acyl-carrier protein] <=> 3-Oxododecanoyl-[acp] + CO2 + Acyl-carrier protein (R04963, EC 2.3.1.-). Catalysed by fatty acid synthase, bacteria type: fas.
18. 3-Oxododecanoyl-[acp] <=> (3R)-3-Hydroxydodecanoyl-[acyl-carrier protein]. (3R)-3-Hydroxydodecanoyl-[acyl-carrier protein] + NADP+ <=> 3-Oxododecanoyl-[acp] + NADPH + H+ (R04964, EC 2.3.1.-). Catalysed by fatty acid synthase, bacteria type: fas.
19. (3R)-3-Hydroxydodecanoyl-[acyl-carrier protein] <=> trans-Dodec-2-enoyl-[acp]. (3R)-3-Hydroxydodecanoyl-[acyl-carrier protein] <=> trans-Dodec-2-enoyl-[acp] + H2O (R04965, EC 2.3.1.-). Catalysed by fatty acid synthase, bacteria type: fas.
20. trans-Dodec-2-enoyl-[acp] <=> Dodecanoyl-[acyl-carrier protein]. Dodecanoyl-[acyl-carrier protein] + NAD+ <=> trans-Dodec-2-enoyl-[acp] + NADH + H+ (R04724, EC 2.3.1.-). Catalysed by fatty acid synthase, bacteria type: fas.
21. Dodecanoyl-[acyl-carrier protein] + Malonyl-[acyl-carrier protein] => 3-Oxotetradecanoyl-[acp]. Dodecanoyl-[acyl-carrier protein] + Malonyl-[acyl-carrier protein] <=> 3-Oxotetradecanoyl-[acp] + CO2 + Acyl-carrier protein (R04726, EC 2.3.1.-). Catalysed by fatty acid synthase, bacteria type: fas.
22. 3-Oxotetradecanoyl-[acp] <=> (3R)-3-Hydroxytetradecanoyl-[acyl-carrier protein]. (3R)-3-Hydroxytetradecanoyl-[acyl-carrier protein] + NADP+ <=> 3-Oxotetradecanoyl-[acp] + NADPH + H+ (R04566, EC 2.3.1.-). Catalysed by fatty acid synthase, bacteria type: fas.
23. (3R)-3-Hydroxytetradecanoyl-[acyl-carrier protein] <=> trans-Tetradec-2-enoyl-[acp]. (3R)-3-Hydroxytetradecanoyl-[acyl-carrier protein] <=> trans-Tetradec-2-enoyl-[acp] + H2O (R04568, EC 2.3.1.-). Catalysed by fatty acid synthase, bacteria type: fas.
24. trans-Tetradec-2-enoyl-[acp] <=> Tetradecanoyl-[acp]. Tetradecanoyl-[acp] + NAD+ <=> trans-Tetradec-2-enoyl-[acp] + NADH + H+ (R04966, EC 2.3.1.-). Catalysed by fatty acid synthase, bacteria type: fas.
25. Tetradecanoyl-[acp] + Malonyl-[acyl-carrier protein] => 3-Oxohexadecanoyl-[acp]. Tetradecanoyl-[acp] + Malonyl-[acyl-carrier protein] <=> 3-Oxohexadecanoyl-[acp] + CO2 + Acyl-carrier protein (R04968, EC 2.3.1.-). Catalysed by fatty acid synthase, bacteria type: fas.
26. 3-Oxohexadecanoyl-[acp] <=> (3R)-3-Hydroxypalmitoyl-[acyl-carrier protein]. (3R)-3-Hydroxypalmitoyl-[acyl-carrier protein] + NADP+ <=> 3-Oxohexadecanoyl-[acp] + NADPH + H+ (R04543, EC 2.3.1.-). Catalysed by fatty acid synthase, bacteria type: fas.
27. (3R)-3-Hydroxypalmitoyl-[acyl-carrier protein] <=> trans-Hexadec-2-enoyl-[acp]. (3R)-3-Hydroxypalmitoyl-[acyl-carrier protein] <=> trans-Hexadec-2-enoyl-[acp] + H2O (R04544, EC 2.3.1.-). Catalysed by fatty acid synthase, bacteria type: fas.
28. trans-Hexadec-2-enoyl-[acp] <=> Hexadecanoyl-[acp]. Hexadecanoyl-[acp] + NAD+ <=> trans-Hexadec-2-enoyl-[acp] + NADH + H+ (R04969, EC 2.3.1.-). Catalysed by fatty acid synthase, bacteria type: fas.

## Fatty acid biosynthesis, initiation (module M00082, partly present)
1. Acetyl-CoA <=> Malonyl-CoA. ATP + Acetyl-CoA + HCO3- <=> ADP + Orthophosphate + Malonyl-CoA (R00742, EC 6.4.1.2). Catalysed by acetyl-CoA/propionyl-CoA/long-chain acyl-CoA carboxylase, biotin carboxylase, biotin carboxyl carrier protein: accBC (CULC809_00525).
2. Malonyl-CoA => Malonyl-[acyl-carrier protein]. Malonyl-CoA + Acyl-carrier protein <=> CoA + Malonyl-[acyl-carrier protein] (R01626, EC 2.3.1.-). Catalysed by fatty acid synthase, bacteria type: fas.
3. From the substrate of step 1: Acetyl-CoA => Acetyl-[acyl-carrier protein]. Acetyl-CoA + Acyl-carrier protein <=> CoA + Acetyl-[acyl-carrier protein] (R01624, EC 2.3.1.-). Catalysed by fatty acid synthase, bacteria type: fas.
4. Acetyl-[acyl-carrier protein] + Malonyl-[acyl-carrier protein] => Acetoacetyl-[acp]. Reaction R04355 (fas), as in step 1 of module M00083.

## Further reactions
Hexadecanoic acid => Palmitoyl-CoA. ATP + Hexadecanoic acid + CoA <=> AMP + Palmitoyl-CoA + Diphosphate (R01280, EC 6.2.1.3). Catalysed by long-chain-fatty-acid---CoA ligase: CULC809_00299, CULC809_01616.
Hexadecanoyl-[acp] + Malonyl-[acyl-carrier protein] => 3-Oxostearoyl-[acp]. Hexadecanoyl-[acp] + Malonyl-[acyl-carrier protein] <=> 3-Oxostearoyl-[acp] + Acyl-carrier protein + CO2 (R07762, EC 2.3.1.-). Catalysed by fatty acid synthase, bacteria type: fas.
3-Oxostearoyl-[acp] <=> (3R)-3-Hydroxyoctadecanoyl-[acyl-carrier protein]. 3-Oxostearoyl-[acp] + NADPH + H+ <=> (3R)-3-Hydroxyoctadecanoyl-[acyl-carrier protein] + NADP+ (R07763, EC 2.3.1.-). Catalysed by fatty acid synthase, bacteria type: fas.
(3R)-3-Hydroxyoctadecanoyl-[acyl-carrier protein] <=> (2E)-Octadecenoyl-[acp]. (3R)-3-Hydroxyoctadecanoyl-[acyl-carrier protein] <=> (2E)-Octadecenoyl-[acp] + H2O (R07764, EC 2.3.1.-). Catalysed by fatty acid synthase, bacteria type: fas.
(2E)-Octadecenoyl-[acp] <=> Octadecanoyl-[acyl-carrier protein]. (2E)-Octadecenoyl-[acp] + NADH + H+ <=> Octadecanoyl-[acyl-carrier protein] + NAD+ (R07765, EC 2.3.1.-). Catalysed by fatty acid synthase, bacteria type: fas.
Hexadecanoyl-[acp] => Palmitoyl-CoA. Hexadecanoyl-[acp] + CoA <=> Palmitoyl-CoA + Acyl-carrier protein (R10700, EC 2.3.1.-). Catalysed by fatty acid synthase, bacteria type: fas.
Long-chain fatty acid => Long-chain acyl-CoA. ATP + Long-chain fatty acid + CoA <=> AMP + Diphosphate + Long-chain acyl-CoA (R00390, EC 6.2.1.3). Catalysed by long-chain-fatty-acid---CoA ligase: CULC809_00299, CULC809_01616.
Malonyl-CoA + Acetyl-CoA => Long-chain acyl-CoA. Acetyl-CoA + n Malonyl-CoA + n NADPH + n NADH + 2n H+ <=> Long-chain acyl-CoA + n CoA + n CO2 + n NADP+ + n NAD+ + n H2O (R12328, EC 2.3.1.-). Catalysed by fatty acid synthase, bacteria type: fas.

## Other genes on the map
CULC809_01584: hypothetical protein [K02078]

## Modules complete in this genome
beta-Oxidation, acyl-CoA synthesis (M00086)
Fatty acid biosynthesis, elongation (M00083)
